Beta-alanine biosynthesis in Strongyloides ratti

Class: Amino-acid biosynthesis. Proteins placed by automatic annotation (unreviewed entries).

Member: dihydropyrimidine dehydrogenase (NADP(+)) (EC 1.3.1.2). Genes: SRAE_2000356400 (A0A090LMZ8)
  5,6-dihydrouracil + NADP(+) = uracil + NADPH + H(+) [RHEA:18093]
